Organism: Paraperlucidibaca baekdonensis. Proteins placed by automatic annotation (unreviewed entries).

Sub-pathway: S-methyl-5-thio-alpha-D-ribose 1-phosphate from S-methyl-5'-thioadenosine (phosphorylase route)
Step 1 of 1: S-methyl-5'-thioadenosine phosphorylase (EC 2.4.2.28). Genes: mtnP (DFR26_1607, A0A3E0H4L3)
  S-methyl-5'-thioadenosine + phosphate = 5-(methylsulfanyl)-alpha-D-ribose 1-phosphate + adenine [RHEA:11852]

Pathway: L-methionine biosynthesis via salvage pathway (amino-acid biosynthesis) in Paraperlucidibaca baekdonensis.
